Organism: Marinicauda salina. Proteins placed by automatic annotation (unreviewed entries).

Sub-pathway: glutaryl-CoA from L-lysine
Step 6 of 6: dihydrolipoyllysine-residue succinyltransferase (EC 2.3.1.61). Genes: DDZ18_01345 (A0A2U2BW84)
  N(6)-[(R)-dihydrolipoyl]-L-lysyl-[protein] + succinyl-CoA = N(6)-[(R)-S(8)-succinyldihydrolipoyl]-L-lysyl-[protein] + CoA [RHEA:15213]

Pathway: L-lysine degradation via saccharopine pathway (amino-acid degradation) in Marinicauda salina.
